L-methionine biosynthesis via de novo pathway in Rhodoplanes serenus

Class: Amino-acid biosynthesis. Proteins placed by automatic annotation (unreviewed entries).

Sub-pathway: L-homocysteine from O-succinyl-L-homoserine
Step 1 of 1. Genes: metZ_1 (RHODGE_RHODGE_01419, A0A447CNM0), metZ_2 (RHODGE_RHODGE_02119, A0A447CSP8)
  O-succinyl-L-homoserine + hydrogen sulfide = L-homocysteine + succinate [RHEA:27826]

Sub-pathway: L-homoserine from L-aspartate
Step 1 of 3: aspartate kinase (EC 2.7.2.4). Genes: RHODGE_RHODGE_04507 (A0A327KBD4)
  L-aspartate + ATP = 4-phospho-L-aspartate + ADP [RHEA:23776]
Step 2 of 3: aspartate-semialdehyde dehydrogenase (EC 1.2.1.11). Genes: asd2 (RHODGE_RHODGE_03271, A0A327JW30)
  L-aspartate 4-semialdehyde + phosphate + NADP(+) = 4-phospho-L-aspartate + NADPH + H(+) [RHEA:24284]

Sub-pathway: L-methionine from L-homocysteine (MetH route)
Step 1 of 1: methionine synthase (EC 2.1.1.13). Genes: metH (RHODGE_RHODGE_03111, A0A447CXC6)
  (6S)-5-methyl-5,6,7,8-tetrahydrofolate + L-homocysteine = (6S)-5,6,7,8-tetrahydrofolate + L-methionine [RHEA:11172]

Sub-pathway: O-acetyl-L-homoserine from L-homoserine
Step 1 of 1: homoserine O-acetyltransferase (EC 2.3.1.31). Genes: metX (RHODGE_RHODGE_03724, A0A3S4B340)
  L-homoserine + acetyl-CoA = O-acetyl-L-homoserine + CoA [RHEA:13701]

Not placed at a step:
Other members. Genes: hom (RHODGE_RHODGE_02430, A0A327JY76)
